Cellular respiration > tricarboxylic acid cycle > isocitrate dehydrogenase heterodimer > regulatory component
Acer truncatum, MapMan bin assignment (PLAZA 5.0)

Identifier: 2.3.3.2
Parent bin: Cellular respiration > tricarboxylic acid cycle > isocitrate dehydrogenase heterodimer

Genes assigned to this bin (2):
- Atru.chr3.954
- Atru.chr5.3526
